# Alanine, aspartate and glutamate metabolism - Antarcticibacterium flavum
KEGG pathway afla00250
Organism: Antarcticibacterium flavum (Prokaryotes > Bacteria > Bacteroidota > Antarcticibacterium)
Projected from a reference pathway through KEGG orthologs, so not all of it need apply to this organism.
Class: Metabolism > Amino acid metabolism

[GABA (gamma-Aminobutyrate) shunt (module M00027, partly present)]
Step 1: L-Glutamate => 4-Aminobutanoate. Reaction R00261. No gene is listed for this step.
Step 2: 4-Aminobutanoate <=> Succinate semialdehyde. 4-Aminobutanoate + 2-Oxoglutarate <=> Succinate semialdehyde + L-Glutamate (R01648, EC 2.6.1.19). Catalysed by 4-aminobutyrate aminotransferase / (S)-3-amino-2-methylpropionate transaminase / 5-aminovalerate transaminase: gabT (FHG64_16745).
Step 3: Succinate semialdehyde => Succinate. Succinate semialdehyde + NAD+ + H2O <=> Succinate + NADH + H+ (R00713, EC 1.2.1.16). Catalysed by succinate-semialdehyde dehydrogenase / glutarate-semialdehyde dehydrogenase: FHG64_00255, FHG64_16775, FHG64_17535. Alternatively: Succinate semialdehyde + NADP+ + H2O <=> Succinate + NADPH + H+ (R00714, EC 1.2.1.16, 1.2.1.79). Catalysed by succinate-semialdehyde dehydrogenase / glutarate-semialdehyde dehydrogenase: FHG64_00255, FHG64_16775, FHG64_17535.

[Further reactions]
* L-Glutamate <=> Ammonia + 2-Oxoglutarate. L-Glutamate + NAD+ + H2O <=> 2-Oxoglutarate + Ammonia + NADH + H+ (R00243, EC 1.4.1.3). Catalysed by glutamate dehydrogenase (NAD(P)+): FHG64_12035.
* L-Glutamate <=> Ammonia + 2-Oxoglutarate. L-Glutamate + NADP+ + H2O <=> 2-Oxoglutarate + Ammonia + NADPH + H+ (R00248, EC 1.4.1.13, 1.4.1.3). Catalysed by glutamate dehydrogenase (NAD(P)+): FHG64_12035; glutamate synthase (NADPH) large chain: gltB (FHG64_07415); glutamate synthase (NADPH) small chain: FHG64_07420.
* L-Glutamine + 2-Oxoglutarate => L-Glutamate. 2 L-Glutamate + NADP+ <=> L-Glutamine + 2-Oxoglutarate + NADPH + H+ (R00114, EC 1.4.1.13). Catalysed by glutamate synthase (NADPH) large chain: gltB; glutamate synthase (NADPH) small chain: FHG64_07420.
* L-Glutamate => L-Glutamine. ATP + L-Glutamate + Ammonia <=> ADP + Orthophosphate + L-Glutamine (R00253, EC 6.3.1.2). Catalysed by glutamine synthetase: FHG64_05000.
* L-Glutamine => Ammonia + L-Glutamate. L-Glutamine + H2O <=> L-Glutamate + Ammonia (R00256, EC 3.5.1.2, 6.3.5.5). Catalysed by glutaminase: FHG64_13695; carbamoyl-phosphate synthase large subunit: carB (FHG64_18635); carbamoyl-phosphate synthase small subunit: carA (FHG64_06965).
* L-Glutamine => Carbamoyl phosphate. 2 ATP + L-Glutamine + HCO3- + H2O <=> 2 ADP + Orthophosphate + L-Glutamate + Carbamoyl phosphate (R00575, EC 6.3.5.5). Catalysed by carbamoyl-phosphate synthase large subunit: carB; carbamoyl-phosphate synthase small subunit: carA.
* 2-Oxoglutaramate => 2-Oxoglutarate. 2-Oxoglutaramate + H2O <=> 2-Oxoglutarate + Ammonia (R00269, EC 3.5.1.3). Catalysed by omega-amidase: FHG64_10410.
* L-Glutamine => D-Glucosamine 6-phosphate. L-Glutamine + D-Fructose 6-phosphate <=> L-Glutamate + D-Glucosamine 6-phosphate (R00768, EC 2.6.1.16). Catalysed by glutamine---fructose-6-phosphate transaminase (isomerizing): glmS (FHG64_10500).
* L-Glutamine => 5-Phosphoribosylamine. 5-Phosphoribosylamine + Diphosphate + L-Glutamate <=> L-Glutamine + 5-Phospho-alpha-D-ribose 1-diphosphate + H2O (R01072, EC 2.4.2.14). Catalysed by amidophosphoribosyltransferase: FHG64_10025.
* (S)-1-Pyrroline-5-carboxylate <=> L-Glutamate. (S)-1-Pyrroline-5-carboxylate + NAD+ + 2 H2O <=> L-Glutamate + NADH + H+ (R00707, EC 1.2.1.88). Catalysed by 1-pyrroline-5-carboxylate dehydrogenase: pruA (FHG64_13565).
* (S)-1-Pyrroline-5-carboxylate <=> L-Glutamate. (S)-1-Pyrroline-5-carboxylate + NADP+ + 2 H2O <=> L-Glutamate + NADPH + H+ (R00708, EC 1.2.1.88). Catalysed by 1-pyrroline-5-carboxylate dehydrogenase: pruA.
* Pyruvate => L-Alanine. L-Alanine + NAD+ + H2O <=> Pyruvate + Ammonia + NADH + H+ (R00396, EC 1.4.1.1). Catalysed by alanine dehydrogenase: FHG64_01835.
* 2-Oxosuccinamate => Oxaloacetate. 2-Oxosuccinamate + H2O <=> Oxaloacetate + Ammonia (R00348, EC 3.5.1.3). Catalysed by omega-amidase: FHG64_10410.
* L-Aspartate <=> Oxaloacetate. L-Aspartate + 2-Oxoglutarate <=> Oxaloacetate + L-Glutamate (R00355, EC 2.6.1.1). Catalysed by aspartate aminotransferase: FHG64_13470, FHG64_13850.
* L-Aspartate => Oxaloacetate. L-Aspartate + H2O + Oxygen <=> Oxaloacetate + Ammonia + Hydrogen peroxide (R00357, EC 1.4.3.16). Catalysed by L-aspartate oxidase: nadB (FHG64_12005).
* L-Asparagine => L-Aspartate. L-Asparagine + H2O <=> L-Aspartate + Ammonia (R00485, EC 3.5.1.1). Catalysed by L-asparaginase: FHG64_11130; L-asparaginase / beta-aspartyl-peptidase: FHG64_10120.
* L-Aspartate <=> D-Aspartate (R00491, EC 5.1.1.13). Catalysed by aspartate racemase: FHG64_03205, FHG64_03320.
* L-Aspartate <=> L-Asparagine. ATP + L-Aspartate + L-Glutamine + H2O <=> AMP + Diphosphate + L-Asparagine + L-Glutamate (R00578, EC 6.3.5.4). Catalysed by asparagine synthase (glutamine-hydrolysing): FHG64_06800, asnB (FHG64_14665).
* L-Aspartate => N6-(1,2-Dicarboxyethyl)-AMP. GTP + IMP + L-Aspartate <=> GDP + Orthophosphate + N6-(1,2-Dicarboxyethyl)-AMP (R01135, EC 6.3.4.4). Catalysed by adenylosuccinate synthase: FHG64_17010.
* N6-(1,2-Dicarboxyethyl)-AMP => Fumarate. N6-(1,2-Dicarboxyethyl)-AMP <=> Fumarate + AMP (R01083, EC 4.3.2.2). Catalysed by adenylosuccinate lyase: purB (FHG64_18730).
* L-Aspartate => N-Carbamoyl-L-aspartate. Carbamoyl phosphate + L-Aspartate <=> Orthophosphate + N-Carbamoyl-L-aspartate (R01397, EC 2.1.3.2). Catalysed by aspartate carbamoyltransferase catalytic subunit: FHG64_02125.
* L-Aspartate => N-(L-Arginino)succinate. ATP + L-Citrulline + L-Aspartate <=> AMP + Diphosphate + N-(L-Arginino)succinate (R01954, EC 6.3.4.5). Catalysed by argininosuccinate synthase: FHG64_04425.
* N-(L-Arginino)succinate => Fumarate. N-(L-Arginino)succinate <=> Fumarate + L-Arginine (R01086, EC 4.3.2.1). Catalysed by argininosuccinate lyase: argH (FHG64_04390).
